D-glycero-D-manno-heptose 7-phosphate biosynthesis in Ilyobacter polytropus DSM 2926

Class: Carbohydrate biosynthesis. Proteins placed by automatic annotation (unreviewed entries).

Sub-pathway: D-glycero-alpha-D-manno-heptose 7-phosphate and D-glycero-beta-D-manno-heptose 7-phosphate from sedoheptulose 7-phosphate
Step 1 of 1: D-sedoheptulose-7-phosphate isomerase (EC 5.3.1.28). Genes: gmhA (Ilyop_0581, E3H6F6)
  2 D-sedoheptulose 7-phosphate = D-glycero-alpha-D-manno-heptose 7-phosphate + D-glycero-beta-D-manno-heptose 7-phosphate [RHEA:27489]
